Lipid-A-precursor biosynthesis

Organism: Corymbia citriodora
Source: Plant Reactome R-CCI-1119323

Inferred computationally, by protein orthology, from the curated rice pathway; names of forms and residue numbers follow that pathway's proteins.

Parent pathway: Fatty acid and lipid metabolism

Steps:

Reaction 1: Lipid-A-disaccharide synthase
Inputs: 2,3-bis(3-hydroxymyristoyl)-beta-D-glucosaminyl 1-phosphate + UDP-2,3-bis(3-hydroxymyristoyl)glucosamine
Outputs: lipid A disaccharide + UDP
Takes place in: cytosol
Catalyst: gene-BT93_K1992, lipid-A-disaccharide synthase activity (EC 2.4.1.182)
Where:
  2,3-bis(3-hydroxymyristoyl)-beta-D-glucosaminyl 1-phosphate = lipid X
  UDP-2,3-bis(3-hydroxymyristoyl)glucosamine = UDP-2,3-bis(3-hydroxytetradecanoyl)-D-glucosamine
  lipid A disaccharide = 2,3,2',3'-tetrakis(3-hydroxytetradecanoyl)-alpha-D-glucosaminyl-1,6-beta-D-glucosamine 1-phosphate

Genes (1): gene-BT93_K1992